Pyrimidine catabolism in Butyrivibrio proteoclasticus B316
Subsystem of AGORA2 Butyrivibrio proteoclasticus B316, a genome-scale metabolic model of Butyrivibrio proteoclasticus B316, version 2.01. It holds 11 reactions and 9 genes.

1. DCMP Deaminase, EC 3.5.4.12
   dCMP + Water + proton <-> dUMP + Ammonium  (cytosol)
   Genes: BPR_RS01450

2. 5-Nucleotidase (dUMP), EC 3.1.3.5, 3.1.3.89
   dUMP + Water -> Deoxyuridine + hydrogenphosphate  (cytosol)
   Genes: BPR_RS15340 or BPR_RS00115

3. DUTP Diphosphatase, EC 3.6.1.-, 3.6.1.23, 3.6.1.9
   dUTP + Water -> dUMP + proton + Diphosphate  (cytosol)
   Genes: BPR_RS07615

4. 5-Nucleotidase (dCMP), EC 3.1.3.5, 3.1.3.89
   dCMP + Water -> Deoxycytidine + hydrogenphosphate  (cytosol)
   Genes: BPR_RS15340

5. Deoxycytidine Deaminase, EC 3.5.4.5
   Deoxycytidine + Water + proton -> Deoxyuridine + Ammonium  (cytosol)
   Genes: BPR_RS07910

6. 5-Nucleotidase (CMP), EC 3.1.3.5, 3.1.3.91
   CMP + Water -> Cytidine + hydrogenphosphate  (cytosol)
   Genes: BPR_RS15340

7. Cytidine Deaminase, EC 3.5.4.5
   Cytidine + Water + proton -> Ammonium + Uridine  (cytosol)
   Genes: BPR_RS07910

8. Pyrimidine-Nucleoside Phosphorylase (Uracil), EC 2.4.2.2, 2.4.2.3
   hydrogenphosphate + Uridine <-> alpha-D-Ribose 1-phosphate + uracil  (cytosol)
   Genes: BPR_RS09830 or BPR_RS07935

9. 5-Nucleotidase (dTMP), EC 3.1.3.35, 3.1.3.5, 3.1.3.89
   dTMP + Water -> hydrogenphosphate + Thymidine  (cytosol)
   Genes: BPR_RS15340

10. P1,P4-Bis(5-nucleosyl)-tetraphosphate nucleotidohydrolase, EC 3.6.1.17
   Water + P1,P4-Bis(5-uridyl) tetraphosphate; UppppU <-> 2 proton + UMP + UTP  (cytosol)
   Genes: BPR_RS05820 or BPR_RS00395

11. 5-Nucleotidase (UMP), EC 3.1.3.5
   Water + UMP -> hydrogenphosphate + Uridine  (cytosol)
   Genes: BPR_RS15340

Genes: BPR_RS07910, BPR_RS01450, BPR_RS07615, BPR_RS15340, BPR_RS00115, BPR_RS09830, BPR_RS07935, BPR_RS05820, BPR_RS00395